Pathway: Sulfur relay system - Cryptomeria japonica (Japanese cedar)
KEGG pathway cjf04122
Organism: Cryptomeria japonica (Japanese cedar) (Eukaryotes > Plants > other Seed plants > Cypress family)
Projected from a reference pathway through KEGG orthologs, so not all of it need apply to this organism.
Class: Genetic Information Processing > Folding, sorting and degradation

## Interactions and regulation (reference wiring, genes placed by orthology)
- 131046342 [iscS] activates 131068570 [TST].
- 131068570 [TST] activates 131043416 [MOCS3].
- 131069705 [CTU1] activates 131043865 [CTU2].
- 131046342 [iscS] activates 131043416 [MOCS3].
- 131065256 [URM1] activates 131043416 [MOCS3].
- 131052422 [MOCS2B] binds 131043416 [MOCS3] and 131050201 [MOCS2A].

## Genes
- 131068570: thiosulfate/3-mercaptopyruvate sulfurtransferase [K01011; EC 2.8.1.1, 2.8.1.2]
- 131052422: molybdopterin synthase catalytic subunit [K03635; EC 2.8.1.12]
- 131060631: cyclic pyranopterin monophosphate synthase [K03637; EC 4.6.1.17]
- 131078635: GTP 3',8-cyclase [K03639; EC 4.1.99.22]
- 131046342: cysteine desulfurase [K04487; EC 2.8.1.7]
- 131043416: adenylyltransferase and sulfurtransferase [K11996; EC 2.7.7.80, 2.8.1.11]
- 131065256: ubiquitin related modifier 1 [K12161]
- 131069705: cytoplasmic tRNA 2-thiolation protein 1 [K14168; EC 2.7.7.-]
- 131043865: cytoplasmic tRNA 2-thiolation protein 2 [K14169]
- 131050201: molybdopterin synthase sulfur carrier subunit [K21232]
